Organism: Paramicrosporidium saccamoebae. Proteins placed by automatic annotation (unreviewed entries).

Other members. Genes: PSACC_03105 (A0A2H9TH58)

Pathway: protein lipoylation via exogenous pathway (protein modification) in Paramicrosporidium saccamoebae.
